# Lipid metabolism > galactolipid and sulfolipid biosynthesis > phosphatidate phosphatase

Organism: Brassica napus
Source: MapMan bin assignment (PLAZA 5.0)

Genes assigned to this bin (11):
C04p25010 A09p20030 A01p42280 C02p17990 A05p39490 C07p10400 A01p42270 A01p19180 C05p58510 A06p48210 C09p25410

Identifier: 5.3.1
Parent bin: Lipid metabolism > galactolipid and sulfolipid biosynthesis
